L-lysine degradation via saccharopine pathway in Cafeteria roenbergensis

Class: Amino-acid degradation. Proteins placed by automatic annotation (unreviewed entries).

Other members. Genes: FNF29_05234 (A0A5A8CF18)
